L-alanine degradation via transaminase pathway in Dactylellina haptotyla CBS 200.50

Class: Amino-acid degradation. Proteins placed by automatic annotation (unreviewed entries).

Other members. Genes: H072_3664 (S8AHN8)
